Pyruvate fermentation in Defluviitalea raffinosedens

Class: Fermentation. Proteins placed by automatic annotation (unreviewed entries).

Sub-pathway: formate from pyruvate
Step 1 of 1: formate C-acetyltransferase (EC 2.3.1.54). Genes: pflB (GND95_10450, A0A7C8LBN9), pflB (GND95_11495, A0A7C8LDE5)
  formate + acetyl-CoA = pyruvate + CoA [RHEA:11844]
